NAD(+) biosynthesis in Acinetobacter vivianii

Class: Cofactor biosynthesis. Proteins placed by automatic annotation (unreviewed entries).

Sub-pathway: NAD(+) from deamido-NAD(+) (L-Gln route)
Step 1 of 1: NAD(+) synthase (glutamine-hydrolyzing) (EC 6.3.5.1). Genes: nadE (F892_00884, N9PVE5)
  deamido-NAD(+) + L-glutamine + ATP + H2O = L-glutamate + AMP + diphosphate + NAD(+) + H(+) [RHEA:24384]

Sub-pathway: iminoaspartate from L-aspartate (dehydrogenase route)
Step 1 of 1: aspartate dehydrogenase (EC 1.4.1.21). Genes: nadX (F892_02249, N9PZ80)
  L-aspartate + NAD(+) + H2O = oxaloacetate + NH4(+) + NADH + H(+) [RHEA:11788]
  L-aspartate + NADP(+) + H2O = oxaloacetate + NH4(+) + NADPH + H(+) [RHEA:11784]

Sub-pathway: iminoaspartate from L-aspartate (oxidase route)
Step 1 of 1: L-aspartate oxidase (EC 1.4.3.16). Genes: F892_01192 (N9NLP7)
  L-aspartate + O2 = iminosuccinate + H2O2 [RHEA:25876]

Sub-pathway: nicotinate D-ribonucleotide from nicotinate
Step 1 of 1: nicotinate phosphoribosyltransferase (EC 6.3.4.21). Genes: pncB (F892_03664, N9PP77)
  5-phospho-alpha-D-ribose 1-diphosphate + nicotinate + ATP + H2O = nicotinate beta-D-ribonucleotide + ADP + phosphate + diphosphate [RHEA:36163]

Sub-pathway: quinolinate from iminoaspartate
Step 1 of 1: quinolinate synthase (EC 2.5.1.72). Genes: nadA (F892_00710, N9Q3D3)
  iminosuccinate + dihydroxyacetone phosphate = quinolinate + phosphate + 2 H2O + H(+) [RHEA:25888]

Sub-pathway: nicotinate D-ribonucleotide from quinolinate
Step 1 of 1: nicotinate-nucleotide diphosphorylase (carboxylating) (EC 2.4.2.19). Genes: F892_00637 (N9QC58)
  nicotinate beta-D-ribonucleotide + CO2 + diphosphate = quinolinate + 5-phospho-alpha-D-ribose 1-diphosphate + 2 H(+) [RHEA:12733]
